Phenylalanine, tyrosine and tryptophan biosynthesis - Carnobacterium maltaromaticum
KEGG pathway cml00400
Organism: Carnobacterium maltaromaticum (Prokaryotes > Bacteria > Bacilli > Carnobacterium)
Derived from the reference map by orthology, which does not show that the pathway is active here.
Class: Metabolism > Amino acid metabolism

Tryptophan biosynthesis, chorismate => tryptophan (module M00023, complete in this genome)
1) Chorismate => Anthranilate. Chorismate + Ammonia <=> Anthranilate + Pyruvate + H2O (R00985, EC 4.1.3.27). Catalysed by anthranilate synthase component I: BN424_1685; anthranilate synthase component II: pabA (BN424_1684). Alternatively: Chorismate + L-Glutamine <=> Anthranilate + Pyruvate + L-Glutamate (R00986, EC 4.1.3.27). Catalysed by anthranilate synthase component I: BN424_1685; anthranilate synthase component II: pabA.
2) Anthranilate <=> N-(5-Phospho-D-ribosyl)anthranilate. N-(5-Phospho-D-ribosyl)anthranilate + Diphosphate <=> Anthranilate + 5-Phospho-alpha-D-ribose 1-diphosphate (R01073, EC 2.4.2.18). Catalysed by anthranilate phosphoribosyltransferase: trpD (BN424_1683).
3) N-(5-Phospho-D-ribosyl)anthranilate <=> 1-(2-Carboxyphenylamino)-1-deoxy-D-ribulose 5-phosphate (R03509, EC 5.3.1.24). Catalysed by phosphoribosylanthranilate isomerase: trpF (BN424_1681).
4) 1-(2-Carboxyphenylamino)-1-deoxy-D-ribulose 5-phosphate <=> Indoleglycerol phosphate. 1-(2-Carboxyphenylamino)-1-deoxy-D-ribulose 5-phosphate <=> Indoleglycerol phosphate + CO2 + H2O (R03508, EC 4.1.1.48). Catalysed by indole-3-glycerol phosphate synthase: trpC (BN424_1682).
5) Indoleglycerol phosphate <=> L-Tryptophan. L-Serine + Indoleglycerol phosphate <=> L-Tryptophan + D-Glyceraldehyde 3-phosphate + H2O (R02722, EC 4.2.1.20). Catalysed by tryptophan synthase alpha chain: trpA (BN424_1679); tryptophan synthase beta chain: trpB (BN424_1680).

Shikimate pathway, phosphoenolpyruvate + erythrose-4P => chorismate (module M00022, partly present)
1) Phosphoenolpyruvate + D-Erythrose 4-phosphate => 2-Dehydro-3-deoxy-D-arabino-heptonate 7-phosphate. Phosphoenolpyruvate + D-Erythrose 4-phosphate + H2O <=> 2-Dehydro-3-deoxy-D-arabino-heptonate 7-phosphate + Orthophosphate (R01826, EC 2.5.1.54). Catalysed by 3-deoxy-7-phosphoheptulonate synthase: aroF (BN424_245).
2) 2-Dehydro-3-deoxy-D-arabino-heptonate 7-phosphate => 3-Dehydroquinate. 2-Dehydro-3-deoxy-D-arabino-heptonate 7-phosphate <=> 3-Dehydroquinate + Orthophosphate (R03083, EC 4.2.3.4). Catalysed by 3-dehydroquinate synthase: BN424_1542, aroB (BN424_246).
3) 3-Dehydroquinate <=> 3-Dehydroshikimate. 3-Dehydroquinate <=> 3-Dehydroshikimate + H2O (R03084, EC 4.2.1.10). Catalysed by 3-dehydroquinate dehydratase I: aroD (BN424_2883).
4) 3-Dehydroshikimate <=> Shikimate. Reaction R02413. No gene is listed for this step.
5) Shikimate => Shikimate 3-phosphate. ATP + Shikimate <=> ADP + Shikimate 3-phosphate (R02412, EC 2.7.1.71). Catalysed by shikimate kinase: aroK (BN424_250).
6) Shikimate 3-phosphate <=> 5-O-(1-Carboxyvinyl)-3-phosphoshikimate. Phosphoenolpyruvate + Shikimate 3-phosphate <=> Orthophosphate + 5-O-(1-Carboxyvinyl)-3-phosphoshikimate (R03460, EC 2.5.1.19). Catalysed by 3-phosphoshikimate 1-carboxyvinyltransferase: aroA (BN424_249).
7) 5-O-(1-Carboxyvinyl)-3-phosphoshikimate => Chorismate. 5-O-(1-Carboxyvinyl)-3-phosphoshikimate <=> Chorismate + Orthophosphate (R01714, EC 4.2.3.5). Catalysed by chorismate synthase: aroC (BN424_247).

Phenylalanine biosynthesis, chorismate => phenylpyruvate => phenylalanine (module M00024, partly present)
1) Chorismate <=> Prephenate (R01715, EC 5.4.99.5). Catalysed by chorismate mutase: tyrA (BN424_269).
2) Prephenate => Phenylpyruvate. Prephenate <=> Phenylpyruvate + H2O + CO2 (R01373, EC 4.2.1.51). Catalysed by prephenate dehydratase: pheA (BN424_251).
3) Phenylpyruvate <=> L-Phenylalanine. Reaction R00694. No gene is listed for this step.

Further reactions
* Prephenate <=> 3-(4-Hydroxyphenyl)pyruvate. Prephenate + NAD+ <=> 3-(4-Hydroxyphenyl)pyruvate + CO2 + NADH + H+ (R01728, EC 1.3.1.12). Catalysed by prephenate dehydrogenase: tyrA (BN424_248).
* L-Arogenate => L-Phenylalanine. L-Arogenate <=> L-Phenylalanine + H2O + CO2 (R00691, EC 4.2.1.51). Catalysed by prephenate dehydratase: pheA.
* Indoleglycerol phosphate <=> Indole. Indoleglycerol phosphate <=> Indole + D-Glyceraldehyde 3-phosphate (R02340, EC 4.2.1.20). Catalysed by tryptophan synthase alpha chain: trpA; tryptophan synthase beta chain: trpB.
* Indole => L-Tryptophan. L-Serine + Indole <=> L-Tryptophan + H2O (R00674, EC 4.2.1.20). Catalysed by tryptophan synthase alpha chain: trpA; tryptophan synthase beta chain: trpB.

Modules complete in this genome
* Tryptophan biosynthesis, chorismate => tryptophan (M00023)
